violaxanthin, antheraxanthin and zeaxanthin interconversion in Minicystis rosea
Subsystem of Minicystis-rosea (paromita98/RECONSTRUCTION-OF-GENOME-SCALE-METABOLIC-MODEL), a genome-scale metabolic model of Minicystis rosea. It holds 4 reactions and 1 gene.

reaction | equation | compartment | EC | gene rule | PMID
zeaxanthin,NADH:oxygen oxidoreductase | H+ + O2 + NADH + Zeaxanthin => H2O + NAD + Antheraxanthin | cytosol | 1.14.15.21, 1.14.13.90 | NZ_CP016211_1_14469447_14468326 | -
zeaxanthin,NADH:oxygen oxidoreductase | H+ + O2 + NADH + Antheraxanthin => H2O + NAD + Violaxanthin | cytosol | 1.14.15.21, 1.14.13.90 | NZ_CP016211_1_14469447_14468326 | -
zeaxanthin,NAD(P)H:oxygen oxidoreductase | H+ + O2 + NADPH + Antheraxanthin => H2O + NADP + Violaxanthin | cytosol | 1.14.15.21, 1.14.13.90 | NZ_CP016211_1_14469447_14468326 | -
zeaxanthin,NADPH:oxygen oxidoreductase | H+ + O2 + NADPH + Zeaxanthin => H2O + NADP + Antheraxanthin | cytosol | 1.14.15.21, 1.14.13.90 | NZ_CP016211_1_14469447_14468326 | -